Phospholipid metabolism in Bradyrhizobium nitroreducens

Class: Lipid metabolism. Proteins placed by automatic annotation (unreviewed entries).

Member: acyl phosphate:glycerol-3-phosphate acyltransferase (EC 2.3.1.275). Genes: plsY (TSA1_00910, A0A2M6U4G4), plsY (TSA1_34750, A0A2M6UL77)
  an acyl phosphate + sn-glycerol 3-phosphate = a 1-acyl-sn-glycero-3-phosphate + phosphate [RHEA:34075]
Member: phosphate acyltransferase (EC 2.3.1.274). Genes: plsX (TSA1_17840, A0A2M6UCU8)
  a fatty acyl-[ACP] + phosphate = an acyl phosphate + holo-[ACP] [RHEA:42292]
